Organism: Zea mays CML247
Source: MaizeGDB_E2P2_CML247 E2P2 pathway table (computationally predicted pathway/genome database)

Reaction steps:
1. L-aspartate + dioxygen => H+ + 2-iminosuccinate + hydrogen peroxide (EC 1.4.3.16)
   enzyme: L-aspartate oxidase, encoded by Zm00023ab237970
2. 2-iminosuccinate + glycerone phosphate => quinolinate + 2 H2O + phosphate (EC 2.5.1.72)
   enzyme: quinolinate synthase, encoded by Zm00023ab133440
3. 5-phospho-α-D-ribose 1-diphosphate + quinolinate + 2 H+ => β-nicotinate D-ribonucleotide + diphosphate + CO2 (EC 2.4.2.19)
   enzyme: nicotinate-nucleotide diphosphorylase (carboxylating), encoded by Zm00023ab107640, Zm00023ab330290
4. β-nicotinate D-ribonucleotide + ATP + H+ => nicotinate adenine dinucleotide + diphosphate (EC 2.7.7.18)
   enzyme: nicotinate-nucleotide adenylyltransferase, encoded by Zm00023ab196880
5. ammonium + ATP + nicotinate adenine dinucleotide => H+ + AMP + diphosphate + NAD+ (EC 6.3.1.5)
   no enzyme is linked to this step in the database
6. ATP + nicotinate adenine dinucleotide + L-glutamine + H2O => H+ + L-glutamate + AMP + diphosphate + NAD+ (EC 6.3.5.1)
   enzyme: NAD(+) synthase (glutamine-hydrolyzing), encoded by Zm00023ab097940
   follows step 4

Genes (6): Zm00023ab237970, Zm00023ab133440, Zm00023ab107640, Zm00023ab330290, Zm00023ab196880, Zm00023ab097940

Pathway name: NAD de novo biosynthesis I (from aspartate)

Identifier: PYRIDNUCSYN-PWY
Synonyms: nicotinamide adenine dinucleotide biosynthesis
Pathway class: NAD Biosynthesis
Evidence in the reference record: experimental

Summary (from the reference record of this pathway):
General background Nicotinamide adenine dinucleotide (NAD) and its phosphorylated derivative, nicotinamide adenine dinucleotide phosphate (NADP) are two of the most important coenzymes in redox reactions in the cell. Generally, NAD is involved in catabolic reactions, while NADP is involved in anabolic reactions. Because of the positive charge on the nitrogen atom in the nicotinamide ring, the oxidized forms of these compounds are often depicted as NAD+ and NADP+, respectively. Most oxidation reactions in cells are accomplished by the removal of hydrogen atoms. In reactions where NAD or NADP participate, two hydrogen atoms are typically removed from the substrate. During the reduction of NAD+ (or NADP+) the molecule acquires two electrons and one proton, while the second proton is released into the medium. Thus a typical reaction involving NAD is in the form: NAD+ + 2H -> NADH + H+ Additional roles for NAD in the cell have been suggested, including involvement in transcriptional regulation, longevity, and age-associated diseases. In yeast, it has been shown that NAD affects longevity and transcriptional silencing through the regulation of the Sir2p family of NAD-dependent deacetylases [PMID 12648681, 14724176]. NAD is synthesized via two major pathway families in both prokaryotic and eukaryotic systems; the de novo pathway, and the salvage pathway. About this pathway As a general rule, most prokaryotes utilize the aspartate de novo pathway, in which the nicotinate moiety of NAD is synthesized from aspartate [PMID 11153263], while in eukaryotes, the de novo pathway starts with tryptophan [PMID 12062417] (NAD de novo biosynthesis II (from tryptophan)). The first attempt to elucidate a procaryotic pathway to NAD was reported by Ortega and Brown in 1960 [PMID 13731310]. They implicated (incorrectly) glycerol and a dicarboxylic acid as precursors in the synthesis of the pyridine ring of NAD in E. coli. Subsequent work by Chandler et al. [PMID 4321550] established that L-aspartate is the dicarboxylic acid precursor. Suzuki et al., in 1973, established that the three carbon precursor is dihydroxyacetone phosphate (DHAP) and not glycerol [PMID 4351074]. In addition, Andreoli et al demonstrated that quinolinate was a key intermediate in this pathway [PMID 14013029]. Eventually it became clear that quinolinate is indeed a precursor, not only in this pathway, but in all known NAD biosynthetic pathways. In plants: In plants current evidence strongly supports the NAD biosynthetic route from L-aspartate. However, the finding of gene homologs encoding enzymes of the early steps in the kynurenine pathway (NAD de novo biosynthesis II (from tryptophan) in the genome sequence of rice (Oryza sativa) does not rule out this pathway in monocotyledones and remains to be further investigated [PMID 16698895] [PMID 14977569]. The genome of the dicotyledonous plant Arabidopsis thaliana contains homologs to all genes that encode enzymatic steps in the corresponding bacterial pathway (this pathway). Many of those homologous sequences are found in cDNA databases [PMID 14593172] which indicates their transcription and functional role as protein encoding genes. The first reaction is the conversion of L-aspartate to iminoaspartate catalyzed by the L-aspartate oxidase (AO). This enzyme has been partially purified from cotton [PMID 6338879]. The cDNA has also been isolated from Arabidopsis thaliana and its molecular function confirmed through functional complementation of L-aspartate oxidase deficient E. coli mutants (nadB-) [PMID 16698895]. It should be pointed out that the catalyzed reaction differs from the enzyme of the same name, assigned to EC 1.4.3.16, which deaminates L-aspartate forming oxaloacetate and NH3. Comparable to the L-aspartate oxidase of Arabidopsis thaliana the quinolinate synthase (QS) of this plant has been identified using a genomic approach. It could be demonstrated that the recombinant protein complemented quinolinate synthase deficient E. coli mutants (nadA-) as well as the embryo-lethal phenotype of the homozygous allele in Arabidopsis [PMID 16698895]. The third reaction in the early steps of NAD biosynthesis from L-aspartate is catalyzed by quinolinate phosphoribosyltransferase (QPRtase) which has been isolated and characterized from different plants [PMID 4422841] [PMID 11198422] [PMID 16698895]. The enzyme catalyzes the formation of nicotinate mononucleotide (NaMN) the first intermediate that is also a component of the NAD recycling cycle [PMID 16714307]. The activity of the last two enzymes of the pathway, nicotinic-acid mononucleotide adenylyltransferase (NaMN-AT) and NAD synthase (NAD-S) has been determined in tobacco. For Arabidopsis thaliana those enzymes have been shown to exist as homologs in the genome, each of them encoded by a single gene [PMID 16698895] [PMID 14977569] but their biochemical function remains to be confirmed.
